# Hormone signaling - Prionailurus bengalensis (leopard cat)
KEGG pathway pbg04081
Organism: Prionailurus bengalensis (leopard cat) (Eukaryotes > Animals > Mammals > Carnivora)
Genes are placed on KEGG's reference pathway by orthology. The organism may not use every step.
Class: Environmental Information Processing > Signaling molecules and interaction

Interactions and regulation (reference wiring, genes placed by orthology):
- Key: -> activation, -| inhibition, => induced expression, =| repressed expression, --- binding, -+- dissociation, ..> indirect effect, -/- lost interaction, ... state change.
- TRH -> TRHR/122467313 [TRHR]
- TRHR/122467313 [TRHR] -> GNA11 group (GNA11, GNA14, GNA15, GNB1, GNB2, GNB3, GNB4, GNB5, GNG2, GNG3, GNG5, GNG7, GNG8, GNG10, GNG11, GNG12, GNG14, GNG13, GNGT1, GNGT2, 122474691 [GNAQ], 122482482 [GNG3])
- GNA11 group -> PLCB2 group (PLCB2, PLCB3, PLCB1, PLCB4)
- NPPA -> NPR1; NPR3
- NPR1 -> 3',5'-Cyclic GMP
- 3',5'-Cyclic GMP -> PRKG1/PRKG2
- NPR3 -> GNAI3 group (GNAI3, GNAI2, GNAI1, GNAO1, GNB1, GNB2, GNB3, GNB4, GNB5, GNG2, GNG3, GNG5, GNG7, GNG8, GNG10, GNG11, GNG12, GNG14, GNG13, GNGT1, GNGT2, 122482482 [GNG3])
- GNAI3 group -| ADCY1 group (ADCY1, ADCY2, ADCY3, ADCY4, ADCY5, ADCY6, ADCY7, ADCY8, ADCY9)
- ADCY1 group -> 3',5'-Cyclic AMP
- 3',5'-Cyclic AMP -> PRKACB/PRKACA
- Urodilatin -> NPR3; NPR1
- GHRH -> GHRHR
- GHRHR -> GNB1 group (GNB1, GNB2, GNB3, GNB4, GNB5, GNG2, GNG3, GNG5, GNG7, GNG8, GNG10, GNG11, GNG12, GNG14, GNG13, GNGT1, GNGT2, 122467218 [GNAS], 122467219 [GNAS], 122482482 [GNG3])
- GNB1 group -> ADCY1 group
- SST -> SSTR1 group (SSTR1, SSTR2, SSTR3, SSTR4, SSTR5)
- SSTR1 group -> GNAI3 group
- GNRH1/122496494 [GNRH] -> GNRHR
- GNRHR -> GNA11 group; GNB1 group
- CRH group (CRH, UCN, UCN3, UCN2) -> CRHR1/CRHR2
- CRHR1/CRHR2 -> GNA11 group; GNAI3 group; GNB1 group
- NPPB -> NPR1; NPR3
- NPPC -> NPR2; NPR3
- NPR2 -> 3',5'-Cyclic GMP
- L-Noradrenaline/L-Adrenaline -> ADRA1A/ADRA1B/ADRA1D; ADRA2A/ADRA2B/ADRA2C; ADRB1/ADRB2/ADRB3
- ADRB1/ADRB2/ADRB3 -> GNB1 group; GNAI3 group
- ADRA2A/ADRA2B/ADRA2C -> GNAI3 group
- ADRA1A/ADRA1B/ADRA1D -> GNA11 group
- HCRT -> HCRTR1/HCRTR2
- HCRTR1/HCRTR2 -> GNA11 group; GNB1 group
- PRLH -> PRLHR
- PRLHR -> GNA11 group; GNAI3 group
- AGT -> AGTR1; AGTR2
- AGTR2 -> GNAI3 group
- GNAI3 group -> NOS1
- AGTR1 -> GNA11 group
- HAMP -| SLC40A1
- Dopamine -> DRD1/DRD5; DRD2/DRD3/DRD4; the complex of DRD1 + DRD2
- DRD2/DRD3/DRD4 -> GNAI3 group
- DRD1/DRD5 -> GNB1 group
- DRD1 -> GNA11 group
- DRD1 --- DRD2
- PMCH -> MCHR1/MCHR2
- MCHR1/MCHR2 -> GNA11 group; GNAI3 group
- OXT -> OXTR
- OXTR -> GNA11 group
- AVP -> AVPR1A/AVPR1B; AVPR2
- AVPR2 -> GNA11 group
- AVPR1A/AVPR1B -> GNB1 group
- IGF1/IGF2 -> IGF1R
- IGF1R -> IRS1 group (IRS1, IRS2, IRS4, 122471292 [IRS3])
- IRS1 group -> PIK3CD group (PIK3CD, PIK3CA, PIK3CB, PIK3R3, PIK3R2, PIK3R1)
- INS -> INSR
- INSR -> IRS1 group
- GCG -> GCGR
- GCGR -> GNB1 group; GNA11 group
- PDYN -> OPRD1 group (OPRD1, OPRK1, OPRM1, OPRL1)
- OPRD1 group -> GNA11 group; GNAI3 group
- TSHB/CGA -> TSHR
- TSHR -> GNB1 group; GNA11 group
- 122484753 [GH] -> GHR
- GHR -> JAK2
- JAK2 -> STAT5B/122485600 [STAT5A]
- beta-Endorphin -> OPRD1 group
- IAPP -> CALCR/RAMP2/RAMP3
- CALCR/RAMP2/RAMP3 -> GNB1 group
- EPO -> EPOR
- EPOR -> JAK2
- GHRL -> GHSR
- GHSR -> GNB1 group; GNA11 group
- FSHB/CGA -> FSHR
- FSHR -> GNB1 group
- 3',5'-Cyclic AMP -> RAPGEF3/RAPGEF4
- CGA/122495274 [LHB] -> LHCGR
- LHCGR -> GNB1 group; GNA11 group
- alpha-Melanotropin/beta-Melanotropin/gamma-Melanotropin -> MC2R/MC3R/MC4R
- MC2R/MC3R/MC4R -> GNB1 group; GNAI3 group; GNA11 group
- Corticotropin -> MC2R/MC3R/MC4R
- GAST -> CCKBR
- CCKBR -> GNA11 group; GNA12 group (GNA12, GNA13, GNB1, GNB2, GNB3, GNB4, GNB5, GNG2, GNG3, GNG5, GNG7, GNG8, GNG10, GNG11, GNG12, GNG14, GNG13, GNGT1, GNGT2, 122482482 [GNG3])
- GNA12 group -> RHOA
- GUCA2B/GUCA2A -> GUCY2C
- GUCY2C -> 3',5'-Cyclic GMP
- CCK -> CCKAR/CCKBR
- CCKAR/CCKBR -> GNA11 group; GNA12 group
- GIP -> GIPR
- GIPR -> GNB1 group
- PRL -> PRLR
- PRLR -> JAK2
- JAK2 -> STAT3/STAT5B/122485600 [STAT5A]
- Triiodothyronine -> THRA/THRB
- VIP -> VIPR1
- VIPR1 -> GNB1 group; GNAI3 group; GNA11 group
- Glucagon-like peptide 1 -> GLP1R
- GLP1R -> GNB1 group; GNA11 group
- Triiodothyronine -> ITGAV/ITGB3
- ITGAV/ITGB3 -> PLCB2 group; SRC
- Thyroxine -> ITGAV/ITGB3
- Calcitonin gene-related peptide 1/Calcitonin gene-related peptide 2 -> CALCR
- CALCR -> GNB1 group; GNAI3 group; GNA11 group
- MLN -> MLNR
- AMH -> AMHR2
- AMHR2 -> SMAD1/SMAD5/SMAD9
- AMHR2 --- ACVR1/BMPR1A/BMPR1B
- SMAD1/SMAD5/SMAD9 -> SMAD4
- Estradiol-17beta -> ESR1/ESR2; GPER1
- GPER1 -> GNB1 group
- ESR1/ESR2 -> SRC
- SRC -> PIK3CD group
- PTH -> PTH1R
- PTH1R -> GNA11 group; GNB1 group
- PTHLH -> PTH1R
- ADIPOQ -> ADIPOR2/ADIPOR1
- ADIPOR2/ADIPOR1 -> APPL1
- APPL1 -> STK11
- LEP -> LEPR
- LEPR -> JAK2
- THPO -> MPL
- MPL -> JAK2

Genes:
- PIK3CD (122482064): phosphatidylinositol 4,5-bisphosphate 3-kinase catalytic subunit delta isoform isoform X1 [K00922; EC 2.7.1.153]
- PIK3CA (122491710): phosphatidylinositol 4,5-bisphosphate 3-kinase catalytic subunit alpha isoform [K00922; EC 2.7.1.153]
- PIK3CB (122491934): LOW QUALITY PROTEIN: phosphatidylinositol 4,5-bisphosphate 3-kinase catalytic subunit beta isoform [K00922; EC 2.7.1.153]
- DIO1 (122480529): type I iodothyronine deiodinase isoform X1 [K01562; EC 1.21.99.4]
- PIK3R3 (122480440): phosphatidylinositol 3-kinase regulatory subunit gamma [K02649]
- PIK3R2 (122487093): phosphatidylinositol 3-kinase regulatory subunit beta [K02649]
- PIK3R1 (122489641): phosphatidylinositol 3-kinase regulatory subunit alpha isoform X1 [K02649]
- ADRA1A (122471980): adrenergic receptor alpha-1A [K04135]
- ADRA1B (122493023): adrenergic receptor alpha-1B [K04136]
- ADRA1D (122496530): adrenergic receptor alpha-1D [K04137]
- ADRA2A (122493245): adrenergic receptor alpha-2A [K04138]
- ADRA2B (122497211): adrenergic receptor alpha-2B [K04139]
- ADRA2C (122479099): adrenergic receptor alpha-2C [K04140]
- ADRB1 (122493269): adrenergic receptor beta-1 [K04141]
- ADRB2 (122493778): adrenergic receptor beta-2 [K04142]
- ADRB3 (122473626): adrenergic receptor beta-3 [K04143]
- DRD1 (122492092): dopamine receptor D1 [K04144]
- DRD2 (122482972): dopamine receptor D2 [K04145]
- DRD3 (122491463): dopamine receptor D3 [K04146]
- DRD4 (122484168): dopamine receptor D4 [K04147]
- AGTR1 (122491879): type-1 angiotensin II receptor [K04166]
- AGTR2 (122477990): angiotensin II receptor type 2 [K04167]
- CCKAR (122478973): cholecystokinin A receptor [K04194]
- CCKBR (122483487): cholecystokinin B receptor [K04195]
- MC2R (122471033): melanocortin 2 receptor [K04200]
- MC3R (122466929): melanocortin 3 receptor [K04201]
- MC4R (122470817): melanocortin 4 receptor [K04202]
- OPRD1 (122480189): delta-type opioid receptor [K04213]
- OPRK1 (122495409): kappa-type opioid receptor [K04214]
- OPRM1 (122490555): mu-type opioid receptor [K04215]
- OPRL1 (122467129): nociceptin receptor [K04216]
- SSTR1 (122469024): somatostatin receptor 1 [K04217]
- SSTR2 (122485840): somatostatin receptor 2 [K04218]
- SSTR3 (122472708): somatostatin receptor 3 [K04219]
- SSTR4 (122466963): somatostatin receptor 4 [K04220]
- SSTR5 (122471892): somatostatin receptor 5 [K04221]
- AVPR1A (122473932): arginine vasopressin receptor 1A [K04226]
- AVPR1B (122476516): arginine vasopressin receptor 1B [K04227]
- AVPR2 (122477906): vasopressin V2 receptor [K04228]
- OXTR (122487468): oxytocin receptor [K04229]
- HCRTR1 (122480218): hypocretin (orexin) receptor 1 [K04238]
- HCRTR2 (122489643): hypocretin (orexin) receptor 2 [K04239]
- GPER1 (122471201): G-protein coupled estrogen receptor 1 [K04246]
- FSHR (122496832): follicle stimulating hormone receptor [K04247]
- LHCGR (122496831): lutropin-choriogonadotropic hormone receptor [K04248]
- TSHR (122469405): thyrotropin receptor [K04249]
- GNRHR (122478844): gonadotropin-releasing hormone receptor [K04280]
- 122467313: thyrotropin-releasing hormone receptor [K04282]
- TRHR (122495721): thyrotropin-releasing hormone receptor [K04282]
- GHSR (122492381): growth hormone secretagogue receptor [K04284]
- PRLHR (122493300): prolactin releasing hormone receptor [K04314]
- MCHR1 (122472798): melanin-concentrating hormone receptor 1 [K04320]
- PRKACB (122480698): cAMP-dependent protein kinase catalytic subunit beta isoform X1 [K04345; EC 2.7.11.11]
- PRKACA (122486980): cAMP-dependent protein kinase catalytic subunit alpha isoform X1 [K04345; EC 2.7.11.11]
- GNA12 (122471226): guanine nucleotide-binding protein subunit alpha-12 isoform X1 [K04346]
- GNG12 (122480621): guanine nucleotide-binding protein G(I)/G(S)/G(O) subunit gamma-12 [K04347]
- GNG14 (122486926): putative guanine nucleotide-binding protein G(I)/G(S)/G(O) subunit gamma-14 [K04347]
- RAPGEF4 (122481463): rap guanine nucleotide exchange factor 4 isoform X1 [K04351]
- JAK2 (122475044): tyrosine-protein kinase JAK2 isoform X1 [K04447; EC 2.7.10.2]
- SMAD4 (122470775): mothers against decapentaplegic homolog 4 isoform X1 [K04501]
- RHOA (122488710): transforming protein RhoA [K04513]
- INS (122484127): insulin [K04526]
- INSR (122488640): LOW QUALITY PROTEIN: insulin receptor [K04527; EC 2.7.10.1]
- GNAO1 (122494226): guanine nucleotide-binding protein G(o) subunit alpha isoform X1 [K04534]
- GNB1 (122479805): guanine nucleotide-binding protein G(I)/G(S)/G(T) subunit beta-1 [K04536]
- GNB2 (122471298): guanine nucleotide-binding protein G(I)/G(S)/G(T) subunit beta-2 isoform X1 [K04537]
- GNB4 (122491707): guanine nucleotide-binding protein subunit beta-4 [K04538]
- GNB5 (122468635): guanine nucleotide-binding protein subunit beta-5 isoform X1 [K04539]
- 122482482: guanine nucleotide-binding protein G(I)/G(S)/G(O) subunit gamma-3-like [K04540]
- GNG3 (122483904): guanine nucleotide-binding protein G(I)/G(S)/G(O) subunit gamma-3 [K04540]
- GNG5 (122480706): guanine nucleotide-binding protein G(I)/G(S)/G(O) subunit gamma-5 [K04542]
- GNG7 (122486655): guanine nucleotide-binding protein G(I)/G(S)/G(O) subunit gamma-7 [K04543]
- GNG8 (122494951): guanine nucleotide-binding protein G(I)/G(S)/G(O) subunit gamma-8 [K04544]
- GNG10 (122475050): guanine nucleotide-binding protein G(I)/G(S)/G(O) subunit gamma-10 [K04545]
- GNG11 (122487888): guanine nucleotide-binding protein G(I)/G(S)/G(O) subunit gamma-11 [K04546]
- GNG13 (122471900): guanine nucleotide-binding protein G(I)/G(S)/G(O) subunit gamma-13 [K04547]
- GNGT1 (122487887): guanine nucleotide-binding protein G(T) subunit gamma-T1 [K04548]
- GNGT2 (122485401): guanine nucleotide-binding protein G(I)/G(S)/G(O) subunit gamma-T2 [K04549]
- CALCR (122487885): calcitonin receptor [K04576]
- CRHR1 (122485732): corticotropin releasing hormone receptor 1 [K04578]
- CRHR2 (122488067): corticotropin releasing hormone receptor 2 [K04579]
- GIPR (122494927): gastric inhibitory polypeptide receptor [K04580]
- GLP1R (122489476): glucagon-like peptide 1 receptor [K04581]
- GCGR (122485952): glucagon receptor [K04583]
- GHRHR (122488070): growth hormone releasing hormone receptor [K04584]
- PTH1R (122487195): parathyroid hormone receptor 1 [K04585]
- VIPR1 (122492111): vasoactive intestinal peptide receptor 1 [K04589]
- GNAI3 (122480896): guanine nucleotide-binding protein G(i) subunit alpha-3 [K04630]
- GNAI2 (122487249): guanine nucleotide-binding protein G(i) subunit alpha-2 [K04630]
- GNAI1 (122487816): guanine nucleotide-binding protein G(i) subunit alpha-1 [K04630]
- 122467218: guanine nucleotide-binding protein G(s) subunit alpha isoform X1 [K04632]
- 122467219: neuroendocrine secretory protein 55 [K04632]
- 122474691: guanine nucleotide-binding protein G(q) subunit alpha isoform X1 [K04634]
- GNA11 (122486676): guanine nucleotide-binding protein subunit alpha-11 [K04635]
- GNA14 (122474690): guanine nucleotide-binding protein subunit alpha-14 [K04636]
- GNA15 (122486675): guanine nucleotide-binding protein subunit alpha-15 [K04637]
- GNA13 (122485811): guanine nucleotide-binding protein subunit alpha-13 [K04639]
- AMH (122486639): anti-mullerian hormone [K04665]
- AMHR2 (122473488): anti-Muellerian hormone type-2 receptor [K04672; EC 2.7.11.30]
- BMPR1A (122492936): bone morphogenetic protein receptor type-1A [K04673; EC 2.7.11.30]
- ACVR1 (122481354): activin receptor type-1 [K04675; EC 2.7.11.30]
- SMAD1 (122475908): mothers against decapentaplegic homolog 1 [K04676]
- STAT3 (122485601): signal transducer and activator of transcription 3 isoform X1 [K04692]
- MCHR2 (122488997): melanin-concentrating hormone receptor 2 [K05054]
- LEPR (122480606): leptin receptor isoform X1 [K05062]
- EPOR (122486896): erythropoietin receptor [K05079]
- GHR (122494164): growth hormone receptor [K05080]
- PRLR (122494688): prolactin receptor [K05081]
- MPL (122480377): thrombopoietin receptor [K05082]
- IGF1R (122468290): insulin-like growth factor 1 receptor [K05087; EC 2.7.10.1]
- CCK (122492112): cholecystokinin [K05226]
- POMC (122467116): proopiomelanocortin [K05228]
- PMCH (122472603): pro-melanin-concentrating hormone [K05229]
- SST (122492370): somatostatin [K05237]
- AVP (122466956): vasopressin-neurophysin 2-copeptin [K05242]
- OXT (122466955): oxytocin-neurophysin 1 [K05243]
- HCRT (122484679): hypocretin (orexin) neuropeptide [K05246]
- FSHB (122483654): follitropin subunit beta [K05250]
- TSHB (122479637): thyrotropin subunit beta [K05251]
- GNRH1 (122472108): gonadotropin-releasing hormone [K05252]
- 122496494: gonadotropin-releasing hormone [K05252]
- TRH (122487536): thyrotropin-releasing hormone [K05253]
- GHRL (122487503): ghrelin [K05254]
- CRH (122496021): corticotropin-releasing hormone [K05256]
- UCN3 (122473164): urocortin 2/3 [K05257]
- UCN2 (122487235): urocortin 2/3 [K05257]
- GIP (122485405): gastric inhibitory polypeptide [K05258]
- GCG (122479687): glucagon [K05259]
- GHRH (122466943): growth hormone-releasing hormone [K05260]
- PTH (122483580): parathyroid hormone [K05261]
- VIP (122490111): vasoactive intestinal peptide [K05264]
- MLN (122490446): motilin [K05265]
- MLNR (122482113): motilin receptor [K05266]
- PRLH (122479748): prolactin-releasing peptide [K05269]
- LEP (122488215): leptin [K05424]
- EPO (122471301): LOW QUALITY PROTEIN: erythropoietin [K05437]
- 122484753: growth hormone [K05438]
- PRL (122490260): prolactin [K05439]
- IGF1 (122472604): insulin-like growth factor I isoform X1 [K05459]
- THRA (122485496): thyroid hormone receptor alpha [K05547]
- SRC (122496297): proto-oncogene tyrosine-protein kinase Src isoform X1 [K05704; EC 2.7.10.2]
- DRD5 (122479043): dopamine receptor D5 [K05840]
- PLCB2 (122468783): 1-phosphatidylinositol 4,5-bisphosphate phosphodiesterase beta-2 isoform X1 [K05858; EC 3.1.4.11]
- PLCB3 (122483945): 1-phosphatidylinositol 4,5-bisphosphate phosphodiesterase beta-3 isoform X1 [K05858; EC 3.1.4.11]
- PLCB1 (122496559): 1-phosphatidylinositol 4,5-bisphosphate phosphodiesterase beta-1 isoform X1 [K05858; EC 3.1.4.11]
- PLCB4 (122496563): 1-phosphatidylinositol 4,5-bisphosphate phosphodiesterase beta-4 isoform X1 [K05858; EC 3.1.4.11]
- ITGAV (122481545): integrin alpha-V [K06487]
- ITGB3 (122485742): integrin beta-3 [K06493]
- THPO (122491660): thrombopoietin [K06854]
- IRS2 (122484873): insulin receptor substrate 2 [K07187]
- ADIPOQ (122491627): adiponectin isoform X1 [K07296]
- ADIPOR2 (122473242): adiponectin receptor [K07297]
- ADIPOR1 (122476010): adiponectin receptor [K07297]
- STK11 (122488590): serine/threonine-protein kinase STK11 isoform X1 [K07298; EC 2.7.11.1]
- PRKG1 (122492656): cGMP-dependent protein kinase 1 isoform X1 [K07376; EC 2.7.11.12]
- GNB3 (122472382): guanine nucleotide-binding protein G(I)/G(S)/G(T) subunit beta-3 isoform X1 [K07825]
- GNG2 (122469086): guanine nucleotide-binding protein G(I)/G(S)/G(O) subunit gamma-2 [K07826]
- RAPGEF3 (122473326): Rap guanine nucleotide exchange factor 3 [K08014]
- IAPP (122474015): islet amyloid polypeptide [K08039]
- ADCY1 (122487650): adenylate cyclase type 1 isoform X1 [K08041; EC 4.6.1.1]
- ADCY2 (122495529): adenylate cyclase type 2 isoform X1 [K08042; EC 4.6.1.1]
- ADCY3 (122497386): adenylate cyclase type 3 isoform X1 [K08043; EC 4.6.1.1]
- ADCY4 (122468944): adenylate cyclase type 4 isoform X1 [K08044; EC 4.6.1.1]
- ADCY5 (122491521): adenylate cyclase type 5 [K08045; EC 4.6.1.1]
- ADCY6 (122472335): adenylate cyclase type 6 isoform X1 [K08046; EC 4.6.1.1]
- ADCY7 (122494184): adenylate cyclase type 7 isoform X1 [K08047; EC 4.6.1.1]
- ADCY8 (122495819): adenylate cyclase type 8 isoform X1 [K08048; EC 4.6.1.1]
- ADCY9 (122471737): adenylate cyclase type 9 [K08049; EC 4.6.1.1]
- SLC16A10 (122489871): MFS transporter, MCT family, solute carrier family 16 (monocarboxylic acid transporters), member 10 [K08187]
- SLC16A2 (122477858): MFS transporter, MCT family, solute carrier family 16 (monocarboxylic acid transporters), member 2 [K08231]
- THRB (122492060): thyroid hormone receptor beta isoform X1 [K08362]
- RAMP2 (122485621): receptor activity modifying protein 2 [K08448]
- RAMP3 (122487649): receptor activity modifying protein 3 [K08449]
- 122495274: lutropin subunit beta [K08521]
- CGA (122488978): glycoprotein hormones alpha chain [K08522]
- ESR1 (122490107): estrogen receptor [K08550]
- ESR2 (122469204): estrogen receptor beta [K08551]
- APPL1 (122487350): DCC-interacting protein 13-alpha isoform X1 [K08733]
- SLCO1C1 (122473018): solute carrier organic anion transporter family, member 1C [K08747]
- AGT (122492757): angiotensinogen [K09821]
- 122485600: signal transducer and activator of transcription 5A isoform X1 [K11223]
- STAT5B (122485599): signal transducer and activator of transcription 5B isoform X1 [K11224]
- GUCY2C (122473892): heat-stable enterotoxin receptor isoform X1 [K12320; EC 4.6.1.2]
- NPR1 (122476576): atrial natriuretic peptide receptor 1 isoform X1 [K12323; EC 4.6.1.2]
- NPR2 (122474943): atrial natriuretic peptide receptor 2 isoform X1 [K12324; EC 4.6.1.2]
- NPR3 (122494855): atrial natriuretic peptide clearance receptor [K12325]
- NPPA (122479547): natriuretic peptide A [K12334]
- NPPB (122479934): natriuretic peptide B [K12335]
- NPPC (122481908): natriuretic peptide C [K12336]
- NOS1 (122470274): nitric oxide synthase, brain isoform X1 [K13240; EC 1.14.13.39]
- BMPR1B (122478431): bone morphogenetic protein receptor type-1B isoform X1 [K13578; EC 2.7.11.30]
- GAST (122484751): gastrin [K13768]
- IGF2 (122484126): insulin-like growth factor II isoform X1 [K13769]
- SLC40A1 (122481560): solute carrier family 40 (iron-regulated transporter), member 1 [K14685]
- HEPH (122477387): hephaestin [K14735; EC 1.16.3.1]
- HEPHL1 (122483205): ferroxidase HEPHL1 [K14735; EC 1.16.3.1]
- PDYN (122496472): proenkephalin B (prodynorphin) [K15840]
- IRS1 (122481851): insulin receptor substrate 1 [K16172]
- SMAD5 (122487663): mothers against decapentaplegic homolog 5 [K16790]
- SMAD9 (122481462): mothers against decapentaplegic homolog 9 [K16791]
- 122471292: insulin receptor substrate 3 [K17445]
- IRS4 (122477260): insulin receptor substrate 4 [K17446]
- DIO2 (122469402): LOW QUALITY PROTEIN: type II iodothyronine deiodinase [K17904; EC 1.21.99.4]
- PRKG2 (122478735): cGMP-dependent protein kinase 2 [K19477; EC 2.7.11.12]
- PTHLH (122472421): parathyroid hormone-related hormone [K22608]
- HAMP (122495062): hepcidin [K23106]
- UCN (122497336): urocortin [K23142]
- GUCA2B (122479572): guanylate cyclase activator 2 [K25556]
- GUCA2A (122479573): guanylate cyclase activator 2 [K25556]
